N-acetylmuramate degradation in Flaviramulus basaltis

Class: Amino-sugar metabolism. Proteins placed by automatic annotation (unreviewed entries).

Member: N-acetylmuramic acid 6-phosphate etherase (EC 4.2.1.126). Genes: murQ (SAMN05428642_104280, A0A1K2IQL7)
  N-acetyl-D-muramate 6-phosphate + H2O = N-acetyl-D-glucosamine 6-phosphate + (R)-lactate [RHEA:26410]
